# Protein biosynthesis > ribosome biogenesis > rRNA biosynthesis > ITS2 rRNA removal > pre-rRNA cleavage factor (LAS1)

Organism: Eragrostis curvula
Source: MapMan bin assignment (PLAZA 5.0)

Genes assigned to this bin (1):
- EJB05_18488

Identifier: 17.1.1.9.1
Parent bin: Protein biosynthesis > ribosome biogenesis > rRNA biosynthesis > ITS2 rRNA removal
